A KEGG organism pathway
Organism: Mus caroli (Ryukyu mouse) (Eukaryotes > Animals > Mammals > Rodents)
Derived from the reference map by orthology, which does not show that the pathway is active here.

Reactions:
* Morphine (BAN) => Morphine-3-glucuronide. Morphine + UDP-glucuronate <=> Morphine-3-glucuronide + UDP (R08262, EC 2.4.1.17). Catalysed by glucuronosyltransferase: 110283898, 110288078, 110288413, 110294338, 110288611, 110293925, 110293926, 110308636, 110295246, 110295248, 110295249, 110288988, 110288989, 110288990, 110288991.
* Morphine (BAN) => Morphine-6-glucuronide. Morphine + UDP-glucuronate <=> Morphine-6-glucuronide + UDP (R08263, EC 2.4.1.17). Catalysed by glucuronosyltransferase: 110283898, 110288078, 110288413, 110294338, 110288611, 110293925, 110293926, 110308636, 110295246, 110295248, 110295249, 110288988, 110288989, 110288990, 110288991.
* Codeine (USP) => Codeine-6-glucuronide. UDP-glucuronate + Codeine <=> UDP + Codeine-6-glucuronide (R08261, EC 2.4.1.17). Catalysed by glucuronosyltransferase: 110283898, 110288078, 110288413, 110294338, 110288611, 110293925, 110293926, 110308636, 110295246, 110295248, 110295249, 110288988, 110288989, 110288990, 110288991.
* Tamoxifen (INN) => Tamoxifen N-oxide. Tamoxifen + Oxygen + NADPH + H+ <=> Tamoxifen N-oxide + NADP+ + H2O (R08266, EC 1.14.13.8). Catalysed by dimethylaniline monooxygenase (N-oxide forming) / hypotaurine monooxygenase: Fmo5 (110292027), 110298137, 110299846, Fmo2 (110293558), 110296369, 110296378, Fmo3 (110301896), 110304004, Fmo1 (110290649), Fmo4 (110293155).
* Aldophosphamide => 4-Glutathionyl cyclophosphamide. Aldophosphamide + Glutathione <=> 4-Glutathionyl cyclophosphamide + H2O (R08280, EC 2.5.1.18). Catalysed by glutathione S-transferase: Mgst1 (110296158), Gsto1 (110285527), 110285529, Gstm3 (110290673), 110291409, 110291410, 110291412, 110291414, 110291415, 110291416, Gstm4 (110291417), 110302042, 110284504, 110302372, Mgst2 (110291754), 110301652, 110301653, 110301654, Mgst3 (110294358), 110303140, Gstt2b (110303152), 110303153, 110303154, 110288966; prostaglandin-H2 D-isomerase / glutathione transferase: Hpgds (110295631); glutathione S-transferase kappa 1: Gstk1 (110296272); glutathione S-transferase P: 110285868.
* Aldophosphamide => Alcophosphamide. Aldophosphamide + NADH + H+ <=> Alcophosphamide + NAD+ (R08281, EC 1.1.1.1). Catalysed by S-(hydroxymethyl)glutathione dehydrogenase / alcohol dehydrogenase: Adh5 (110291938), 110304201; alcohol dehydrogenase 1/7: Adh7 (110291325), Adh1c (110290786); alcohol dehydrogenase 6: 110290724; alcohol dehydrogenase 4: Adh4 (110291937).
* Aldophosphamide => Carboxyphosphamide. Aldophosphamide + NAD+ + H2O <=> Carboxyphosphamide + NADH + H+ (R08282, EC 1.2.1.5). Catalysed by aldehyde dehydrogenase (NAD(P)+): Aldh3b1 (110285533), Aldh3a1 (110305274), Aldh3b2 (110285705).
* Aldophosphamide => Carboxyphosphamide. Aldophosphamide + NADP+ + H2O <=> Carboxyphosphamide + NADPH + H+ (R08283, EC 1.2.1.5). Catalysed by aldehyde dehydrogenase (NAD(P)+): Aldh3b1, Aldh3a1, Aldh3b2.
* Lidocaine (JP19/USP/INN) => Monoethylglycinexylidide. Lidocaine <=> Monoethylglycinexylidide (R08293, EC 1.14.14.1). Catalysed by cytochrome P450 family 1 subfamily A2: Cyp1a2 (110301271).
* Lidocaine (JP19/USP/INN) => 3-Hydroxylidocaine. Lidocaine + NADPH + Oxygen + H+ <=> 3-Hydroxylidocaine + NADP+ + H2O (R08294, EC 1.14.14.1). Catalysed by cytochrome P450 family 1 subfamily A2: Cyp1a2.
* Felbamate (USPINN) => p-Hydroxyfelbamate. Felbamate + NADPH + H+ + Oxygen <=> p-Hydroxyfelbamate + NADP+ + H2O (R08303, EC 1.14.14.-). Catalysed by cytochrome P450 family 2 subfamily E1: Cyp2e1 (110297258).
* Felbamate (USPINN) => 2-Hydroxyfelbamate. Felbamate + NADPH + H+ + Oxygen <=> 2-Hydroxyfelbamate + NADP+ + H2O (R08304, EC 1.14.14.-). Catalysed by cytochrome P450 family 2 subfamily E1: Cyp2e1.
* 2-Phenyl-1,3-propanediol monocarbamate => 3-Carbamoyl-2-phenylpropionaldehyde. 2-Phenyl-1,3-propanediol monocarbamate + NAD+ <=> 3-Carbamoyl-2-phenylpropionaldehyde + NADH + H+ (R08306, EC 1.1.1.1). Catalysed by S-(hydroxymethyl)glutathione dehydrogenase / alcohol dehydrogenase: Adh5, 110304201; alcohol dehydrogenase 1/7: Adh7, Adh1c; alcohol dehydrogenase 6: 110290724; alcohol dehydrogenase 4: Adh4.
* 3-Carbamoyl-2-phenylpropionaldehyde => 3-Carbamoyl-2-phenylpropionic acid. 3-Carbamoyl-2-phenylpropionaldehyde + NAD+ + H2O <=> 3-Carbamoyl-2-phenylpropionic acid + NADH + H+ (R08307, EC 1.2.1.5). Catalysed by aldehyde dehydrogenase (NAD(P)+): Aldh3b1, Aldh3a1, Aldh3b2.
* 4-Hydroxy-5-phenyltetrahydro-1,3-oxazin-2-one => 5-Phenyl-1,3-oxazinane-2,4-dione. 4-Hydroxy-5-phenyltetrahydro-1,3-oxazin-2-one + NAD+ <=> 5-Phenyl-1,3-oxazinane-2,4-dione + NADH + H+ (R08310, EC 1.1.1.1). Catalysed by S-(hydroxymethyl)glutathione dehydrogenase / alcohol dehydrogenase: Adh5, 110304201; alcohol dehydrogenase 1/7: Adh7, Adh1c; alcohol dehydrogenase 6: 110290724; alcohol dehydrogenase 4: Adh4.
* Didemethylcitalopram => Citalopram aldehyde. Didemethylcitalopram + H2O + Oxygen <=> Citalopram aldehyde + Ammonia + Hydrogen peroxide (R08348, EC 1.4.3.4). Catalysed by monoamine oxidase: Maoa (110286552), Maob (110287084).
* Citalopram aldehyde => Citalopram propionic acid. Citalopram aldehyde + H2O + Oxygen <=> Citalopram propionic acid + Hydrogen peroxide (R08349, EC 1.2.3.1). Catalysed by aldehyde oxidase: 110291452, 110290283, Aox1 (110290296), 110301976.
* Demethylcitalopram => Citalopram aldehyde. Demethylcitalopram + Oxygen + H2O <=> Citalopram aldehyde + Methylamine + Hydrogen peroxide (R08347, EC 1.4.3.4). Catalysed by monoamine oxidase: Maoa, Maob.
* Citalopram (USP/INN) => Citalopram aldehyde. Citalopram + Oxygen + H2O <=> Citalopram aldehyde + Dimethylamine + Hydrogen peroxide (R08346, EC 1.4.3.4). Catalysed by monoamine oxidase: Maoa, Maob.

Compounds on the reference map, across all species:
Acrolein; Morphine; Hydroxytamoxifen; Codeine; Chloroacetaldehyde; Carbamazepine; Ifosfamide; Lidocaine; Tamoxifen; Methadone; Valproic acid; Oxcarbazepine; 10-Hydroxycarbazepine; Dihydroxycarbazepine; Carbamazepine-10,11-epoxide; Felbamate; Citalopram; 4-Hydroxycyclophosphamide; 4-Ketocyclophosphamide; Aldophosphamide; Carboxyphosphamide; Phosphoramide mustard; Cyclophosphamide; Levomethadyl acetate; 2,6-Dimethylaniline; 4-Glutathionyl cyclophosphamide; Normorphine; alpha-Hydroxytamoxifen; Tamoxifen N-oxide; N-Desmethyltamoxifen; Endoxifen; N,N-Didesmethyltamoxifen; alpha-Hydroxy-N-desmethyltamoxifen; Dechloroethylcyclophosphamide; Alcophosphamide; Nornitrogen mustard; 4-Hydroxyifosfamide; 4-Ketoifosfamide; 2-Dechloroethylifosfamide; Aldoifosfamide; Carboxyifosfamide; Alcoifosfamide; Isophosphoramide mustard; 3-Hydroxylidocaine; Monoethylglycinexylidide; Glycinexylidide; 4-Hydroxy-2,6-dimethylaniline; 2-Amino-3-methylbenzoate; 3-Hydroxymonoethylglycinexylidide; Norcodeine; Codeine-6-glucuronide; Morphine-6-glucuronide; 2-Hydroxyfelbamate; p-Hydroxyfelbamate; 2-Phenyl-1,3-propanediol monocarbamate; 3-Carbamoyl-2-phenylpropionaldehyde; 3-Carbamoyl-2-phenylpropionic acid; Atropaldehyde; 4-Hydroxy-5-phenyltetrahydro-1,3-oxazin-2-one; 5-Phenyl-1,3-oxazinane-2,4-dione; 2-Hydroxycarbamazepine; 3-Hydroxycarbamazepine; 2,3-Dihydroxycarbamazepine; 2-Hydroxyiminostilbene; 2H-Dibenz[b,f]azepin-2-one; Carbamazepine-o-quinone; Citalopram N-oxide; Demethylcitalopram; Didemethylcitalopram; Citalopram propionic acid; Citalopram aldehyde; Morphine-3-glucuronide; 2-n-Propyl-4-pentenoic acid; 4-Hydroxyvalproic acid; 5-Hydroxyvalproic acid; 3-Hydroxyvalproic acid; 3-Oxovalproic acid; 2-n-Propyl-2-pentenoic acid; 2-n-Propyl-3-pentenoic acid; 2-n-Propyl-4-oxopentanoic acid; 2-Propyl-2,4-pentadienoic acid; 2-Propylsuccinic acid; 2-Propylglutaric acid; 2-Ethylidene-1,5-dimethyl-3,3-diphenylpyrrolidine; 2-Ethyl-5-methyl-3,3-diphenyl-1-pyrroline; L-alpha-Acetyl-N-normethadol; L-alpha-Acetyl-N,N-dinormethadol

Name of this pathway: Drug metabolism - cytochrome P450 - Mus caroli (Ryukyu mouse)
KEGG pathway mcal00982
Class: Metabolism > Xenobiotics biodegradation and metabolism
